Organism: Thermococcus barophilus MP. Proteins placed by automatic annotation (unreviewed entries).

Sub-pathway: (S)-tetrahydrodipicolinate from L-aspartate
Step 1 of 4: aspartate kinase (EC 2.7.2.4). Genes: TERMP_00416 (F0LJC7)
  L-aspartate + ATP = 4-phospho-L-aspartate + ADP [RHEA:23776]
Step 3 of 4: 4-hydroxy-tetrahydrodipicolinate synthase (EC 4.3.3.7). Genes: dapA (TERMP_00021, F0LGW0), dapA (TERMP_00647, F0LKG6)
  L-aspartate 4-semialdehyde + pyruvate = (2S,4S)-4-hydroxy-2,3,4,5-tetrahydrodipicolinate + H2O + H(+) [RHEA:34171]

Pathway: L-lysine biosynthesis via DAP pathway (amino-acid biosynthesis) in Thermococcus barophilus MP.
